A KEGG organism pathway
Organism: Methylomonas stagni (Prokaryotes > Bacteria > other Gammaproteobacteria > Methylomonas)
Genes are placed on KEGG's reference pathway by orthology. The organism may not use every step.
Only part of this genome's gene assignments is listed here.

[Reactions]
O-Phospho-4-hydroxy-L-threonine => 2-Amino-3-oxo-4-phosphonooxybutyrate. O-Phospho-4-hydroxy-L-threonine + NAD+ <=> 2-Amino-3-oxo-4-phosphonooxybutyrate + NADH + H+ (R05681, EC 1.1.1.262). Catalysed by 4-hydroxythreonine-4-phosphate dehydrogenase: pdxA (ACP4CD_21080).
2-Amino-3-oxo-4-phosphonooxybutyrate => 3-Amino-2-oxopropyl phosphate. 2-Amino-3-oxo-4-phosphonooxybutyrate <=> 3-Amino-2-oxopropyl phosphate + CO2 (R07406, EC 1.1.1.262). Catalysed by 4-hydroxythreonine-4-phosphate dehydrogenase: pdxA.

The pathway described above: Vitamin B6 metabolism - Methylomonas stagni
KEGG pathway msta00750
Class: Metabolism > Metabolism of cofactors and vitamins
